Glycine and Serine Metabolism in Lactobacillus ozensis DSM 23829 JCM 17196
Subsystem of EMBL GEMs Lactobacillus ozensis DSM 23829 JCM 17196, a genome-scale metabolic model of Lactobacillus ozensis DSM 23829 JCM 17196. It holds 5 reactions and 4 genes.
The model file names no subsystems; reactions are grouped by the subsystem or pathway that their identifiers have in BiGG, VMH, KEGG or MetaCyc, so a group may be only a fragment of its pathway.

- NADP+ + D-Serine <=> 2-Aminomalonate semialdehyde + H+ + NADPH in the cytosol. D-serine dehydrogenase, encoded by WP_054658392.1.
- NADP+ + L-Serine <=> 2-Aminomalonate semialdehyde + H+ + NADPH in the cytosol. L-serine dehydrogenase (EC 1.1.1.276), encoded by WP_054658392.1 or WP_056965850.1.
- L-Serine + 5,6,7,8-Tetrahydrofolate <=> Glycine + H2O + 5,10-Methylenetetrahydrofolate in the cytosol. Glycine hydroxymethyltransferase, reversible (EC 2.1.2.1), encoded by WP_054657006.1.
- Acetyl-CoA + Glycine <=> L-2-Amino-3-oxobutanoate + CoA in the cytosol. Glycine C-acetyltransferase (EC 2.3.1.37), no gene assigned.
- ATP + (R)-Glycerate => D-Glycerate 2-phosphate + ADP + H+ in the cytosol. Glycerate kinase (EC 2.7.1.31), encoded by WP_056965560.1.